ABC transporters - Geotrypetes seraphini (Gaboon caecilian)
KEGG pathway gsh02010
Organism: Geotrypetes seraphini (Gaboon caecilian) (Eukaryotes > Animals > Amphibians > Gymnophiona)
The steps and any description are KEGG's general ones. This genome's genes are matched to them by orthology.
Class: Environmental Information Processing > Membrane transport

The ATP-binding cassette (ABC) transporters form one of the largest known protein families, and are widespread in bacteria, archaea, and eukaryotes. They couple ATP hydrolysis to active transport of a wide variety of substrates such as ions, sugars, lipids, sterols, peptides, proteins, and drugs. The structure of a prokaryotic ABC transporter usually consists of three components; typically two integral membrane proteins each having six transmembrane segments, two peripheral proteins that bind and hydrolyze ATP, and a periplasmic (or lipoprotein) substrate-binding protein. Many of the genes for the three components form operons as in fact observed in many bacterial and archaeal genomes. On the other hand, in a typical eukaryotic ABC transporter, the membrane spanning protein and the ATP-binding protein are fused, forming a multi-domain protein with the membrane-spanning domain (MSD) and the nucleotide-binding domain (NBD).

## Genes
  CFTR (117367004): cystic fibrosis transmembrane conductance regulator [K05031; EC 5.6.1.6]
  ABCC8 (117352154): ATP-binding cassette sub-family C member 8 isoform X1 [K05032]
  ABCC9 (117363832): LOW QUALITY PROTEIN: ATP-binding cassette sub-family C member 9 [K05033]
  117345793: phospholipid-transporting ATPase ABCA1-like [K05641]
  ABCA1 (117347437): phospholipid-transporting ATPase ABCA1 [K05641]
  ABCA2 (117367355): ATP-binding cassette sub-family A member 2 isoform X1 [K05642]
  ABCA3 (117345463): phospholipid-transporting ATPase ABCA3 [K05643]
  ABCA4 (117346783): retinal-specific phospholipid-transporting ATPase ABCA4 [K05644]
  ABCA12 (117361171): glucosylceramide transporter ABCA12 isoform X1 [K05646]
  ABCA5 (117368693): cholesterol transporter ABCA5 isoform X1 [K05648]
  117367937: ATP-binding cassette sub-family A member 9-like isoform X1 [K05651]
  TAP1 (117349879): antigen peptide transporter 1 isoform X1 [K05653; EC 7.4.2.14]
  TAP2 (117349880): antigen peptide transporter 2 isoform X1 [K05654; EC 7.4.2.14]
  ABCB8 (117354475): mitochondrial potassium channel ATP-binding subunit isoform X1 [K05655]
  ABCB9 (117364744): ABC-type oligopeptide transporter ABCB9 [K05656]
  ABCB10 (117357781): ATP-binding cassette sub-family B member 10, mitochondrial isoform X1 [K05657]
  117354192: ATP-dependent translocase ABCB1 [K05658; EC 7.6.2.2]
  117354083: ATP-dependent translocase ABCB1-like [K05660]
  ABCB6 (117360957): ATP-binding cassette sub-family B member 6 isoform X1 [K05661]
  ABCB7 (117361018): iron-sulfur clusters transporter ABCB7, mitochondrial isoform X1 [K05662]
  ABCB11 (117360981): bile salt export pump isoform X1 [K05664]
  117369099: multidrug resistance-associated protein 1-like isoform X1 [K05665; EC 7.6.2.3]
  ABCC2 (117359980): ATP-binding cassette sub-family C member 2 [K05666]
  ABCC3 (117367951): ATP-binding cassette sub-family C member 3 isoform X1 [K05667]
  117362914: LOW QUALITY PROTEIN: multidrug resistance-associated protein 5-like [K05668]
  ABCC5 (117366722): ATP-binding cassette sub-family C member 5 isoform X1 [K05668]
  117369262: multidrug resistance-associated protein 1-like isoform X1 [K05669]
  117359556: multidrug resistance-associated protein 1-like isoform X1 [K05670]
  117359170: multidrug resistance-associated protein 9-like isoform X1 [K05672]
  ABCC4 (117363099): ATP-binding cassette sub-family C member 4 isoform X1 [K05673]
  ABCC10 (117356930): ATP-binding cassette sub-family C member 10 isoform X1 [K05674]
  117357597: multidrug resistance-associated protein 7-like isoform X1 [K05674]
  ABCD1 (117348631): ATP-binding cassette sub-family D member 1 [K05675; EC 7.6.2.4]
  ABCD2 (117367131): ATP-binding cassette sub-family D member 2 [K05676; EC 7.6.2.4]
  ABCD3 (117346817): ATP-binding cassette sub-family D member 3 isoform X1 [K05677; EC 7.6.2.4]
  ABCD4 (117363929): lysosomal cobalamin transporter ABCD4 isoform X1 [K05678; EC 7.6.2.8]
  ABCG1 (117358654): ATP-binding cassette sub-family G member 1 [K05679]
  ABCG4 (117347332): ATP-binding cassette sub-family G member 4 isoform X1 [K05680]
  117360079: broad substrate specificity ATP-binding cassette transporter ABCG2-like isoform X1 [K05681]
  ABCG2 (117367110): broad substrate specificity ATP-binding cassette transporter ABCG2 isoform X1 [K05681]
  ABCG5 (117357299): ATP-binding cassette sub-family G member 5 [K05683]
  ABCG8 (117357298): ATP-binding cassette sub-family G member 8 [K05684]
